A KEGG organism pathway
Organism: Nitratidesulfovibrio liaohensis (Prokaryotes > Bacteria > Thermodesulfobacteriota > Nitratidesulfovibrio)
Genes are placed on KEGG's reference pathway by orthology. The organism may not use every step.
Only part of this genome's gene assignments is listed here.

[Reactions]
- Glycerol => sn-Glycerol 3-phosphate. ATP + Glycerol <=> ADP + sn-Glycerol 3-phosphate (R00847, EC 2.7.1.30). Catalysed by glycerol kinase: glpK (KPS_001000).
- Acyl phosphate + sn-Glycerol 3-phosphate => 1-Acyl-sn-glycerol 3-phosphate. Acyl phosphate + sn-Glycerol 3-phosphate <=> 1-Acyl-sn-glycerol 3-phosphate + Orthophosphate (R12241, EC 2.3.1.275). Catalysed by acyl phosphate:glycerol-3-phosphate acyltransferase: plsY (KPS_002187).
- Glycerone => Glycerone phosphate. Phosphoenolpyruvate + Glycerone <=> Pyruvate + Glycerone phosphate (R01012, EC 2.7.1.121). Catalysed by phosphoenolpyruvate---glycerone phosphotransferase subunit DhaL: dhaL (KPS_003001).
- D-Glyceraldehyde <=> D-Glycerate. D-Glyceraldehyde + NAD+ + H2O <=> D-Glycerate + NADH + H+ (R01752, EC 1.2.1.3). Catalysed by aldehyde dehydrogenase (NAD+): KPS_003053.
- D-Glycerate => 2-Phospho-D-glycerate. D-Glycerate + ATP <=> 2-Phospho-D-glycerate + ADP (R08572, EC 2.7.1.165). Catalysed by glycerate 2-kinase: KPS_003231.
- Acyl-[acyl-carrier protein] => Acyl phosphate. Acyl-[acyl-carrier protein] + Orthophosphate <=> Acyl phosphate + Acyl-carrier protein (R12240, EC 2.3.1.274). Catalysed by phosphate acyltransferase: plsX (KPS_003556).

Name of this pathway: Glycerolipid metabolism - Nitratidesulfovibrio liaohensis
KEGG pathway clih00561
Class: Metabolism > Lipid metabolism
